Pathway: Mismatch repair - Gasterosteus aculeatus (three-spined stickleback)
KEGG pathway gat03430
Organism: Gasterosteus aculeatus (three-spined stickleback) (Eukaryotes > Animals > Fishes > other Teleostei)
The steps and any description are KEGG's general ones. This genome's genes are matched to them by orthology.
Class: Genetic Information Processing > Replication and repair

[Genes]
pold1 (120827235): DNA polymerase delta catalytic subunit [K02327; EC 2.7.7.7]
pold2 (120830323): DNA polymerase delta subunit 2 [K02328]
ssbp1 (120817595): single-strand DNA-binding protein [K03111]
pold3 (120815835): DNA polymerase delta subunit 3 isoform X1 [K03504]
pold4 (120824899): DNA polymerase delta subunit 4 [K03505]
pcna (120830499): proliferating cell nuclear antigen [K04802]
120822229: replication protein A 70 kDa DNA-binding subunit-like [K07466]
rpa1 (120825599): replication protein A 70 kDa DNA-binding subunit isoform X1 [K07466]
mlh1 (120820865): DNA mismatch repair protein Mlh1 [K08734]
msh2 (120819393): DNA mismatch repair protein MSH2 [K08735]
msh3 (120831076): DNA mismatch repair protein MSH3 [K08736]
msh6 (120820358): DNA mismatch repair protein MSH6 [K08737]
mlh3 (120832803): DNA mismatch repair protein MLH3 [K08739]
rpa3 (120826306): replication protein A 14 kDa subunit [K10740]
exo1 (120820927): exonuclease 1 [K10746; EC 3.1.-.-]
lig1 (120816357): LOW QUALITY PROTEIN: DNA ligase 1 [K10747; EC 6.5.1.1, 6.5.1.6, 6.5.1.7]
rfc1 (120825595): replication factor C subunit 1 [K10754]
rfc4 (120823418): replication factor C subunit 2/4 [K10755]
rfc2 (120828959): replication factor C subunit 2/4 [K10755]
rfc3 (120823016): replication factor C subunit 3/5 [K10756]
rfc5 (120831174): replication factor C subunit 3/5 [K10756]
pms2 (120818909): LOW QUALITY PROTEIN: mismatch repair endonuclease PMS2 [K10858]
